FMN biosynthesis in Arcanobacterium buesumense

Class: Cofactor biosynthesis. Proteins placed by automatic annotation (unreviewed entries).

Sub-pathway: FMN from riboflavin (ATP route)
Step 1 of 1: riboflavin kinase (EC 2.7.1.26); FAD synthase (EC 2.7.7.2). Genes: HC352_03030 (A0A6H2EKZ4)
  riboflavin + ATP = FMN + ADP + H(+) [RHEA:14357]
  FMN + ATP + H(+) = FAD + diphosphate [RHEA:17237]
